Wnt signaling pathway - Argiope bruennichi (wasp spider)
KEGG pathway abru04310
Organism: Argiope bruennichi (wasp spider) (Eukaryotes > Animals > other Arthropods > Chelicerates)
Projected from a reference pathway through KEGG orthologs, so not all of it need apply to this organism.
Class: Environmental Information Processing > Signal transduction

[Interactions and regulation (reference wiring, genes placed by orthology)]
* por activates Wnt6 group (Wnt6, wg, 129963752 [WNT2], 129968716 [WNT4], 129959084 [WNT4], 129968547 [WNT5], 129967112 [WNT7], 129968641 [WNT7], 129962318 [WNT8], 129981709 [WNT11], 129969227 [WNT11], 129961838 [WNT16]).
* Wnt6 group activates 129981665 [FZD4] group (129981665 [FZD4], 129958671 [FZD4], 129985268 [FZD5_8], 129985148 [FZD1_7]) and arr.
* arr binds 129981665 [FZD4] group.
* 129981665 [FZD4] group acts indirectly on dsh.
* dsh inhibits 129962827 [GSK3B]/129965752 [GSK3B].
* dsh binds CkIIalpha/CkIIbeta.
* 129962827 [GSK3B]/129965752 [GSK3B] inhibits arm/129965558 [CTNNB1] by phosphorylation.
* arm/129965558 [CTNNB1] activates 129962688 [TCF7L2]/129976316 [TCF7L2].
* 129962688 [TCF7L2]/129976316 [TCF7L2] induces expression of 129988621 [JUN]/129963484 [JUN], 129988485 [CCND2]/129981501 [CCND2] and 129980332 [NR1C2].
* Notum inhibits Wnt6 group.
* 129963361 [SFRP5] inhibits Wnt6 group and 129981665 [FZD4] group.
* 129956760 [PKA]/129960178 [PKA] inhibits 129962827 [GSK3B]/129965752 [GSK3B].
* 129956760 [PKA]/129960178 [PKA] phosphorylates arm/129965558 [CTNNB1].
* 129987857 [CSNK1A]/129988298 [CSNK1A] binds Axn and arm/129965558 [CTNNB1].
* Axn binds 129984129 [CSNK1E], dsh, 129962827 [GSK3B]/129965752 [GSK3B] and arm/129965558 [CTNNB1].
* 129983750 [MAP3K7] phosphorylates 129967088 [NLK]/129980846 [NLK].
* 129967088 [NLK]/129980846 [NLK] inhibits 129962688 [TCF7L2]/129976316 [TCF7L2] by phosphorylation.
* 129962755 [SIRT1] inhibits arm/129965558 [CTNNB1].
* 129987999 [RUVBL1]/129963288 [RUVBL1] binds 129962688 [TCF7L2]/129976316 [TCF7L2] and arm/129965558 [CTNNB1].
* Med activates 129962688 [TCF7L2]/129976316 [TCF7L2].
* 129983648 [EP300]/129958661 [EP300] binds 129962688 [TCF7L2]/129976316 [TCF7L2].
* shf inhibits Wnt6 group.
* 129989344 [BAMBI]/129961935 [BAMBI] activates arr and 129981665 [FZD4] group by binding.
* 129989344 [BAMBI]/129961935 [BAMBI] activates dsh.
* 129984686 [APCDD1] inhibits Wnt6 group and arr.
* 129968735 [TP53] acts indirectly on 129963120 [SIAH1].
* 129963120 [SIAH1] binds 129981544 [CACYBP] and arm/129965558 [CTNNB1].
* 129981544 [CACYBP] binds 129984319 [SKP1]/129984631 [SKP1]/129963064 [SKP1].
* 129984319 [SKP1]/129984631 [SKP1]/129963064 [SKP1] binds 129970439 [TBL1]/129970465 [TBL1].
* 129970439 [TBL1]/129970465 [TBL1] ubiquitinates arm/129965558 [CTNNB1].
* 129971654 [FBXW1_11]/129960339 [FBXW1_11] ubiquitinates arm/129965558 [CTNNB1].
* 129971654 [FBXW1_11]/129960339 [FBXW1_11] binds 129984319 [SKP1]/129984631 [SKP1]/129963064 [SKP1].
* 129984319 [SKP1]/129984631 [SKP1]/129963064 [SKP1] binds 129966596 [CUL1]/129958284 [CUL1].
* 129966596 [CUL1]/129958284 [CUL1] binds Roc1a.
* 129988557 [CTBP]/129959999 [CTBP] inhibits 129962688 [TCF7L2]/129976316 [TCF7L2].
* gro/129962123 [GRO] inhibits 129962688 [TCF7L2]/129976316 [TCF7L2].
* p120ctn inhibits 129962688 [TCF7L2]/129976316 [TCF7L2].
* Rho1 group (Rho1, 129968218 [RHOA], 129957287 [RHOA], 129988210 [RHOA], 129963215 [RHOA], 129963867 [RHOA]) acts indirectly on 129963109 [JNK]/129976633 [JNK].
* Rho1 group dissociates from DAAM.
* DAAM binds dsh.
* dsh acts indirectly on Mtl group (Mtl, 129985164 [RAC1], 129988390 [RAC1], 129969624 [RAC1], 129959347 [RAC1], 129965713 [RAC1]).
* dsh binds Vang and esn.
* esn binds Vang.
* Mtl group activates 129963109 [JNK]/129976633 [JNK].
* 129981709 [WNT11]/129969227 [WNT11] activates 129981665 [FZD4] group.
* 129981665 [FZD4] group binds 129983884 [ROR1]/129984841 [ROR1]/129976682 [ROR1] and 129964882 [RYK].
* 129959476 [INVS] binds dsh.
* 129968547 [WNT5] activates 129981665 [FZD4] group.
* 129981665 [FZD4] group acts indirectly on 129957048 [PLCB] group (129957048 [PLCB], 129957275 [PLCB], 129968764 [PLCB], 129969407 [PLCB]).
* 129957048 [PLCB] group is linked to 129961894 [CAMK2]/129964084 [CAMK2], 129989260 [PPP3C]/129962591 [PPP3C]/129988129 [PPP3R] and 129983940 [PRKCA]/129968826 [PRKCA] via Calcium cation.

[Genes]
* por (129963723): protein-serine O-palmitoleoyltransferase porcupine-like isoform X1 [K00181; EC 2.3.1.250]
* wg (129961917): protein Wnt-1-like [K03209]
* 129963752: protein Wnt-2b-like isoform X1 [K00182]
* 129968716: protein Wnt-4-like [K00408]
* 129959084: protein Wnt-1-like isoform X1 [K00408]
* 129968547: protein Wnt-5b-like [K00444]
* Wnt6 (129961918): protein Wnt-6-like isoform X1 [K00445]
* 129967112: protein Wnt-7a-like isoform X1 [K00572]
* 129968641: protein Wnt-7b-like [K00572]
* 129962318: protein Wnt-8a-like [K00714]
* 129981709: protein Wnt-4-like isoform X1 [K01384]
* 129969227: protein Wnt-11b-2-like [K01384]
* 129961838: protein Wnt-16-like isoform X1 [K01558]
* Notum (129975759): palmitoleoyl-protein carboxylesterase notum1-like isoform X1 [K19882; EC 3.1.1.98]
* shf (129972171): protein shifted-like isoform X1 [K01691]
* 129963361: secreted frizzled-related protein 5-like [K02222]
* 129960471: leucine-rich repeat-containing G-protein coupled receptor 5-like isoform X1 [K08399]
* 129972498: leucine-rich repeat-containing G-protein coupled receptor 5-like [K08399]
* 129985148: frizzled-7-B-like [K02432]
* 129981665: frizzled-4-like [K02354]
* 129958671: frizzled-4-like [K02354]
* 129985268: frizzled-5-like [K02375]
* arr (129983789): low-density lipoprotein receptor-related protein 6-like [K03068]
* 129989344: BMP and activin membrane-bound inhibitor homolog [K10162]
* 129961935: BMP and activin membrane-bound inhibitor homolog [K10162]
* 129984686: protein APCDD1-like [K25812]
* 129984129: casein kinase I-like [K08960; EC 2.7.11.1]
* dsh (129968731): segment polarity protein dishevelled homolog DVL-3-like isoform X1 [K02353]
* CkIIalpha (129985158): casein kinase II subunit alpha isoform X1 [K03097; EC 2.7.11.1]
* CkIIbeta (129963291): casein kinase II subunit beta [K03115]
* 129962827: glycogen synthase kinase-3 beta-like isoform X1 [K03083; EC 2.7.11.26]
* 129965752: glycogen synthase kinase-3 beta-like [K03083; EC 2.7.11.26]
* 129965558: catenin beta-like [K02105]
* arm (129965776): armadillo segment polarity protein-like isoform X1 [K02105]
* Axn (129969076): axin-2-like isoform X1 [K02157]
* 129987857: casein kinase I [K08957; EC 2.7.11.1]
* 129988298: casein kinase I-like isoform X1 [K08957; EC 2.7.11.1]
* 129962688: protein pangolin, isoforms A/H/I/S-like isoform X1 [K04491]
* 129976316: protein pangolin, isoforms A/H/I/S-like isoform X1 [K04491]
* 129989167: colorectal mutant cancer protein-like isoform X1 [K26734]
* 129962755: NAD-dependent protein deacetylase sirtuin-1-like isoform X1 [K11411; EC 2.3.1.286]
* 129988557: C-terminal-binding protein-like [K04496; EC 1.1.1.428]
* 129959999: C-terminal-binding protein-like [K04496; EC 1.1.1.428]
* gro (129954388): transducin-like enhancer protein 4 isoform X1 [K04497]
* 129962123: transducin-like enhancer protein 4 isoform X1 [K04497]
* p120ctn (129958224): splicing regulator ARVCF-like isoform X1 [K23491]
* 129983648: CREB-binding protein-like [K04498; EC 2.3.1.48]
* 129958661: histone lysine acetyltransferase CREBBP-like isoform X1 [K04498; EC 2.3.1.48]
* 129987999: ruvB-like 1 [K04499; EC 5.6.2.4]
* 129963288: ruvB-like 1 [K04499; EC 5.6.2.4]
* Med (129957083): mothers against decapentaplegic homolog 4-like isoform X1 [K04501]
* Smox (129960158): mothers against decapentaplegic homolog 3-like [K23605]
* 129983750: mitogen-activated protein kinase kinase kinase 7-like isoform X1 [K04427; EC 2.7.11.25]
* 129967088: serine/threonine-protein kinase NLK-like [K04468; EC 2.7.11.24]
* 129980846: serine/threonine-protein kinase NLK-like [K04468; EC 2.7.11.24]
* 129988621: transcription factor Jun-like [K04448]
* 129963484: transcription factor Jun-like [K04448]
* 129988485: G1/S-specific cyclin-D2-like [K10151]
* 129981501: G1/S-specific cyclin-D3-like [K10151]
* 129980332: ecdysone-induced protein 78C-like [K04504]
* 129956760: cAMP-dependent protein kinase catalytic subunit 1-like [K04345; EC 2.7.11.11]
* 129960178: cAMP-dependent protein kinase catalytic subunit alpha-like isoform X1 [K04345; EC 2.7.11.11]
* 129968735: cellular tumor antigen p53-like [K04451]
* 129963120: E3 ubiquitin-protein ligase SIAH1-like isoform X1 [K04506; EC 2.3.2.27]
* 129981544: calcyclin-binding protein-like [K04507]
* 129984319: S-phase kinase-associated protein 1-like [K03094]
* 129984631: S-phase kinase-associated protein 1-like [K03094]
* 129963064: S-phase kinase-associated protein 1 [K03094]
* 129970439: F-box-like/WD repeat-containing protein TBL1XR1 isoform X1 [K04508]
* 129970465: F-box-like/WD repeat-containing protein TBL1XR1-A isoform X1 [K04508]
* 129971654: F-box/WD repeat-containing protein 1A-like [K03362]
* 129960339: F-box/WD repeat-containing protein 1A-like isoform X1 [K03362]
* 129966596: cullin-1-like [K03347]
* 129958284: cullin-1-like isoform X1 [K03347]
* Roc1a (129968423): RING-box protein 1A [K03868; EC 2.3.2.32]
* 129983884: inactive tyrosine-protein kinase transmembrane receptor ROR1-like isoform X1 [K05122; EC 2.7.10.1]
* 129984841: NT-3 growth factor receptor-like [K05122; EC 2.7.10.1]
* 129976682: inactive tyrosine-protein kinase transmembrane receptor ROR1-like [K05122; EC 2.7.10.1]
* 129964882: tyrosine-protein kinase RYK-like isoform X1 [K05128; EC 2.7.10.1]
* Vang (129961901): vang-like protein 1 [K04510]
* esn (129960394): protein prickle-like isoform X1 [K04511]
* 129959476: inversin-like [K19626]
* DAAM (129960184): disheveled-associated activator of morphogenesis 1-like isoform X1 [K04512]
* 129968218: uncharacterized protein LOC129968218 [K04513]
* 129957287: ras-like GTP-binding protein O-RHO [K04513]
* 129988210: rho-related GTP-binding protein RhoE-like [K04513]
* 129963215: rho-related GTP-binding protein RhoA-B-like [K04513]
* 129963867: ras-like GTP-binding protein rhoA [K04513]
* Rho1 (129981222): ras-like GTP-binding protein Rho1 [K04513]
* 129985164: ras-related C3 botulinum toxin substrate 1-like isoform X1 [K04392]
* 129988390: ras-related C3 botulinum toxin substrate 1 [K04392]
* 129969624: uncharacterized protein LOC129969624 [K04392]
* 129959347: uncharacterized protein LOC129959347 [K04392]
* Mtl (129963871): ras-related C3 botulinum toxin substrate 1-like [K04392]
* 129965713: ras-related protein ced-10-like [K04392]
* 129963109: stress-activated protein kinase JNK-like [K04440; EC 2.7.11.24]
* 129976633: stress-activated protein kinase JNK-like isoform X1 [K04440; EC 2.7.11.24]
* 129957048: 1-phosphatidylinositol 4,5-bisphosphate phosphodiesterase-like [K05858; EC 3.1.4.11]
* 129957275: 1-phosphatidylinositol 4,5-bisphosphate phosphodiesterase classes I and II-like [K05858; EC 3.1.4.11]
* 129968764: 1-phosphatidylinositol 4,5-bisphosphate phosphodiesterase classes I and II-like isoform X1 [K05858; EC 3.1.4.11]
* 129969407: 1-phosphatidylinositol 4,5-bisphosphate phosphodiesterase-like [K05858; EC 3.1.4.11]
* 129961894: calcium/calmodulin-dependent protein kinase type II delta chain-like isoform X1 [K04515; EC 2.7.11.17]
* 129964084: calcium/calmodulin-dependent protein kinase type II delta chain-like [K04515; EC 2.7.11.17]
* 129989260: serine/threonine-protein phosphatase 2B catalytic subunit 3-like [K04348; EC 3.1.3.16]
* 129962591: serine/threonine-protein phosphatase 2B catalytic subunit 2-like isoform X1 [K04348; EC 3.1.3.16]
* 129988129: calcineurin subunit B type 2 [K06268]
* 129983940: protein kinase C, brain isozyme-like [K02677; EC 2.7.11.13]
* 129968826: protein kinase C, brain isozyme-like isoform X1 [K02677; EC 2.7.11.13]
